A KEGG organism pathway
Organism: Pectobacterium polonicum (Prokaryotes > Bacteria > Enterobacteria > Pectobacterium)
Projected from a reference pathway through KEGG orthologs, so not all of it need apply to this organism.
Only part of this genome's gene assignments is listed here.

Reaction sequence 1 (genes listed for only part of it):
1) Phosphoenolpyruvate + D-Erythrose 4-phosphate => 2-Dehydro-3-deoxy-D-arabino-heptonate 7-phosphate. Reaction R01826.
2) 2-Dehydro-3-deoxy-D-arabino-heptonate 7-phosphate => 3-Dehydroquinate. 2-Dehydro-3-deoxy-D-arabino-heptonate 7-phosphate <=> 3-Dehydroquinate + Orthophosphate (R03083, EC 4.2.3.4). Catalysed by 3-dehydroquinate synthase: aroB (LW347_19760).
3) 3-Dehydroquinate <=> 3-Dehydroshikimate. 3-Dehydroquinate <=> 3-Dehydroshikimate + H2O (R03084, EC 4.2.1.10). Catalysed by 3-dehydroquinate dehydratase II: aroQ (LW347_01595).
4) 3-Dehydroshikimate <=> Shikimate. Shikimate + NADP+ <=> 3-Dehydroshikimate + NADPH + H+ (R02413, EC 1.1.1.25). Catalysed by shikimate dehydrogenase: aroE (LW347_19260).
5) Shikimate => Shikimate 3-phosphate. ATP + Shikimate <=> ADP + Shikimate 3-phosphate (R02412, EC 2.7.1.71). Catalysed by shikimate kinase: aroL (LW347_05625), aroK (LW347_19765).
6) Shikimate 3-phosphate <=> 5-O-(1-Carboxyvinyl)-3-phosphoshikimate. Phosphoenolpyruvate + Shikimate 3-phosphate <=> Orthophosphate + 5-O-(1-Carboxyvinyl)-3-phosphoshikimate (R03460, EC 2.5.1.19). Catalysed by 3-phosphoshikimate 1-carboxyvinyltransferase: aroA (LW347_09065).
7) 5-O-(1-Carboxyvinyl)-3-phosphoshikimate => Chorismate. 5-O-(1-Carboxyvinyl)-3-phosphoshikimate <=> Chorismate + Orthophosphate (R01714, EC 4.2.3.5). Catalysed by chorismate synthase: aroC (LW347_14385).

Reaction sequence 2:
1) Chorismate <=> Prephenate (R01715, EC 5.4.99.5). Catalysed by chorismate mutase / prephenate dehydratase: pheA (LW347_16045); chorismate mutase / prephenate dehydrogenase: tyrA (LW347_16050).
2) Prephenate => Phenylpyruvate. Prephenate <=> Phenylpyruvate + H2O + CO2 (R01373, EC 4.2.1.51). Catalysed by chorismate mutase / prephenate dehydratase: pheA.
3) Phenylpyruvate <=> L-Phenylalanine. L-Phenylalanine + 2-Oxoglutarate <=> Phenylpyruvate + L-Glutamate (R00694, EC 2.6.1.1, 2.6.1.57, 2.6.1.9). Catalysed by aspartate aminotransferase: LW347_04440; aspartate aminotransferase: LW347_09315; histidinol-phosphate aminotransferase: hisC (LW347_09110); aromatic-amino-acid transaminase: LW347_17700.

Reaction sequence 3:
1) Chorismate <=> Prephenate. Reaction R01715 (pheA, tyrA), as in step 1 of reaction sequence 2.
2) Prephenate <=> 3-(4-Hydroxyphenyl)pyruvate. Prephenate + NAD+ <=> 3-(4-Hydroxyphenyl)pyruvate + CO2 + NADH + H+ (R01728, EC 1.3.1.12). Catalysed by chorismate mutase / prephenate dehydrogenase: tyrA.
3) 3-(4-Hydroxyphenyl)pyruvate <=> L-Tyrosine. L-Tyrosine + 2-Oxoglutarate <=> 3-(4-Hydroxyphenyl)pyruvate + L-Glutamate (R00734, EC 2.6.1.1, 2.6.1.57, 2.6.1.9). Catalysed by aspartate aminotransferase: LW347_04440; aspartate aminotransferase: LW347_09315; histidinol-phosphate aminotransferase: hisC; aromatic-amino-acid transaminase: LW347_17700.

Reaction sequence 4 (genes listed for only part of it):
1) Chorismate => Anthranilate. Reaction R00985 or R00986.
2) Anthranilate <=> N-(5-Phospho-D-ribosyl)anthranilate. Reaction R01073.
3) N-(5-Phospho-D-ribosyl)anthranilate <=> 1-(2-Carboxyphenylamino)-1-deoxy-D-ribulose 5-phosphate (R03509, EC 5.3.1.24). Catalysed by indole-3-glycerol phosphate synthase / phosphoribosylanthranilate isomerase: trpCF (LW347_10485).
4) 1-(2-Carboxyphenylamino)-1-deoxy-D-ribulose 5-phosphate <=> Indoleglycerol phosphate. 1-(2-Carboxyphenylamino)-1-deoxy-D-ribulose 5-phosphate <=> Indoleglycerol phosphate + CO2 + H2O (R03508, EC 4.1.1.48). Catalysed by indole-3-glycerol phosphate synthase / phosphoribosylanthranilate isomerase: trpCF.
5) Indoleglycerol phosphate <=> L-Tryptophan. L-Serine + Indoleglycerol phosphate <=> L-Tryptophan + D-Glyceraldehyde 3-phosphate + H2O (R02722, EC 4.2.1.20). Catalysed by tryptophan synthase alpha chain: trpA (LW347_10475); tryptophan synthase beta chain: trpB (LW347_10480).

Further reactions:
Prephenate => L-Arogenate. Oxaloacetate + L-Arogenate <=> L-Aspartate + Prephenate (R01731, EC 2.6.1.57). Catalysed by aromatic-amino-acid transaminase: LW347_17700.
L-Arogenate => L-Phenylalanine. L-Arogenate <=> L-Phenylalanine + H2O + CO2 (R00691, EC 4.2.1.51). Catalysed by chorismate mutase / prephenate dehydratase: pheA.
Indoleglycerol phosphate <=> Indole. Indoleglycerol phosphate <=> Indole + D-Glyceraldehyde 3-phosphate (R02340, EC 4.2.1.20). Catalysed by tryptophan synthase alpha chain: trpA; tryptophan synthase beta chain: trpB.
Indole => L-Tryptophan. L-Serine + Indole <=> L-Tryptophan + H2O (R00674, EC 4.2.1.20). Catalysed by tryptophan synthase alpha chain: trpA; tryptophan synthase beta chain: trpB.

The pathway described above: Phenylalanine, tyrosine and tryptophan biosynthesis - Pectobacterium polonicum
KEGG pathway ppoo00400
Class: Metabolism > Amino acid metabolism

Modules complete in this genome:
Shikimate pathway, phosphoenolpyruvate + erythrose-4P => chorismate (M00022)
Phenylalanine biosynthesis, chorismate => phenylpyruvate => phenylalanine (M00024)
Tyrosine biosynthesis, chorismate => HPP => tyrosine (M00025)
